Organism: Malus domestica
Source: MdomesticaCyc enzyme list, placed on PMN pathways by enzyme name (computationally predicted pathway/genome database)

Steps:
1. 3-dehydroquinate => H2O + 3-dehydroshikimate (EC 4.2.1.10)
   enzyme: 3-dehydroquinate dehydratase, encoded by MD15G1335600
2. H+ + 3-dehydroshikimate + NADPH => shikimate + NADP+ (EC 1.1.1.25)
   enzyme: shikimate dehydrogenase, encoded by MD04G1213800, MD12G1228800, MD15G1335500, MD15G1335600, MD00G1130500, MD01G1015400
3. shikimate + ATP => H+ + shikimate 3-phosphate + ADP (EC 2.7.1.71)
   enzyme: shikimate kinase, encoded by MD15G1332900, MD01G1019500
4. shikimate 3-phosphate + phosphoenolpyruvate => 5-enolpyruvoyl-shikimate 3-phosphate + phosphate (EC 2.5.1.19)
   enzyme: 3-phosphoshikimate 1-carboxyvinyltransferase, encoded by MD02G1207300, MD02G1207400, MD02G1207500, MD07G1119600, MD07G1119700, MD10G1038600, MD14G1236200
5. 5-enolpyruvoyl-shikimate 3-phosphate => phosphate + chorismate (EC 4.2.3.5)
   enzyme: chorismate synthase, encoded by MD01G1108900, MD01G1109200, MD02G1294200, MD07G1175200

Genes (19): MD15G1335600, MD04G1213800, MD12G1228800, MD15G1335500, MD00G1130500, MD01G1015400, MD15G1332900, MD01G1019500, MD02G1207300, MD02G1207400, MD02G1207500, MD07G1119600, MD07G1119700, MD10G1038600, MD14G1236200, MD01G1108900, MD01G1109200, MD02G1294200, MD07G1175200

This is the pathway chorismate biosynthesis from 3-dehydroquinate

Identifier: PWY-6163
Pathway class: Chorismate Biosynthesis
Part of: chorismate biosynthesis I
Linked pathways: 3-dehydroquinate -> 3-dehydroquinate biosynthesis I
Evidence in the reference record: experimental

Summary (from the reference record of this pathway):
Background In this pathway chorismate is synthesized from 3-dehydroquinate. The pathway is found in prokaryotes (both bacteria and archaea) and several eukaryotes, including ascomycete fungi, apicomplexans, plants and algae [PMID 16963634]. However, it's starting point, 3-dehydroquinate, can be synthesized in different routes. In most microorganisms it is synthesized from D-erythrose 4-phosphate (see 3-dehydroquinate biosynthesis I), but the methanogens of the Euryarchaeota phylum utilize an alternative route [PMID 15182204] (see 3-dehydroquinate biosynthesis II (archaea)). Chorismate is an intermediate in the synthesis of the three aromatic amino acids: L-phenylalanine, L-tyrosine and L-tryptophan. These amino acids serve as substrates in other pathways for secondary metabolites such as alkaloids, flavonoids, lignin, coumarin, indole derivatives and other phenolic compounds [PMID 22296303]. Shikimate is an important intermediate in the chorismate biosynthetic pathway. It was first isolated from Japanese star anise. Shikimate is used for the production of some antiviral drugs used to halt the spread of the flu virus, but as a biosynthetic intermediate, it is usually not found in high concentrations in organisms. Shikimate can be easily harvested from the needles of several species of pine trees, and biosynthetic pathways in Escherichia coli have been enhanced to obtain sufficient amounts of the metabolite for commercial use. About this Pathway 3-deoxy-d-arabino-heptulosonate 7-phosphate synthase (DAHP synthase) catalyzes the condensation of phosphoenolpyruvate and D-erythrose 4-phosphate to form 3-deoxy-D-arabino-heptulosonate 7-phosphate (DAHP). It is a crucial enzyme that controls flux through the chorismate pathway in plants [PMID 22296303]. Three different isoforms of the enzyme encoded by aroF, aroG and aroH are expressed in Escherichia coli and these enzymes are subject to feedback inhibition by the aromatic amino acids produced [PMID 4884590]. 3-dehydroquinate synthase catalyzes the transformation of DAHP to 3-dehydroquinate (DHQ). While this reaction requires NAD as a cofactor, there is no net use of NAD as the reaction regenerates it. 3-dehydroquinate dehydratase hydrolyzes DHQ to 3-dehydroshikimate which is subsequently reduced to shikimate by shikimate dehydrogenase. Shikimate kinase catalyzes the fifth reaction in chorismate biosynthesis. The kinase forms a complex with the bifunctional DAHP synthase-chorismate mutase enzyme. The complex may serve as a regulatory unit [PMID 170268]. 5-enolpyruvoylshikimate-3-phosphate synthase catalyzes the penultimate step in chorismate biosynthesis. The synthase is activated by ammonium ions and exhibits allosteric behavior. Glyphosate (N-phosphonomethyl glycine) acts as a competitive inhibitor with respect to PEP and as a partial uncompetitive inhibitor with respect to shikimate 3-P [PMID 3111378, 7744055, 7589547]. Chorismate synthase acts in the shikimate pathway. It catalyses the conversion of 5-enolpyruvylshikimate 3-phosphate into chorismate, the key branch-point intermediate in aromatic biosynthesis.
